Solute transport > carrier-mediated transport > MPC pyruvate carrier complex
Zoysia japonica ssp. nagirizaki, MapMan bin assignment (PLAZA 5.0)

Identifier: 24.2.22
Parent bin: Solute transport > carrier-mediated transport
Child terms with annotated genes: Solute transport > carrier-mediated transport > MPC pyruvate carrier complex > component MPC2 (1)

Solute transport > carrier-mediated transport > MPC pyruvate carrier complex > component MPC2 (1):
Zjn_sc01032.1.g00010.1.sm.mkhc
